Pathway: Glutathione metabolism - Caulifigura coniformis
KEGG pathway ccos00480
Organism: Caulifigura coniformis (Prokaryotes > Bacteria > Planctomycetota > Caulifigura)
Projected from a reference pathway through KEGG orthologs, so not all of it need apply to this organism.
Only part of this genome's gene assignments is listed here.
Class: Metabolism > Metabolism of other amino acids

Reactions:
* 5-Oxoproline => L-Glutamate. ATP + 5-Oxoproline + 2 H2O <=> ADP + Orthophosphate + L-Glutamate (R00251, EC 3.5.2.9). Catalysed by 5-oxoprolinase (ATP-hydrolysing): apc3 (Pan44_06540).
* Glutathione => Cys-Gly + L-Glutamate. Glutathione + H2O <=> Cys-Gly + L-Glutamate (R00494, EC 3.4.19.13). Catalysed by gamma-glutamyltranspeptidase / glutathione hydrolase: ggt (Pan44_11340), ywrD (Pan44_26230).
* Cys-Gly => Glycine + L-Cysteine. Cys-Gly + H2O <=> L-Cysteine + Glycine (R00899, EC 3.4.11.1). Catalysed by leucyl aminopeptidase: pepA (Pan44_45670).
* Glutathione + L-Amino acid => (5-L-Glutamyl)-L-amino acid + Cys-Gly. Glutathione + L-Amino acid <=> Cys-Gly + (5-L-Glutamyl)-L-amino acid (R01262, EC 2.3.2.2). Catalysed by gamma-glutamyltranspeptidase / glutathione hydrolase: ggt, ywrD.
* R-S-Glutathione => R-S-Cysteinylglycine + L-Glutamate. R-S-Glutathione + H2O <=> R-S-Cysteinylglycine + L-Glutamate (R03916, EC 2.3.2.2). Catalysed by gamma-glutamyltranspeptidase / glutathione hydrolase: ggt, ywrD.
* R-S-Cysteinylglycine => S-Substituted L-cysteine + Glycine. R-S-Cysteinylglycine + H2O <=> S-Substituted L-cysteine + Glycine (R04951, EC 3.4.11.1). Catalysed by leucyl aminopeptidase: pepA.
* NADP+ => NADPH. 6-Phospho-D-gluconate + NADP+ <=> D-Ribulose 5-phosphate + CO2 + NADPH + H+ (R01528, EC 1.1.1.44). Catalysed by 6-phosphogluconate dehydrogenase: gndA (Pan44_17190).
* NADP+ => NADPH. beta-D-Glucose 6-phosphate + NADP+ <=> D-Glucono-1,5-lactone 6-phosphate + NADPH + H+ (R02736, EC 1.1.1.363, 1.1.1.49). Catalysed by glucose-6-phosphate 1-dehydrogenase: zwf (Pan44_05160).
* Putrescine => Spermidine. S-Adenosylmethioninamine + Putrescine <=> 5'-Methylthioadenosine + Spermidine (R01920, EC 2.5.1.16). Catalysed by spermidine synthase: speE_1 (Pan44_02190), speE_2 (Pan44_13330).
* Cadaverine => Aminopropylcadaverine. S-Adenosylmethioninamine + Cadaverine <=> 5'-Methylthioadenosine + Aminopropylcadaverine (R08359, EC 2.5.1.16). Catalysed by spermidine synthase: speE_1, speE_2.
